Organism: Colobus angolensis palliatus. Proteins placed by automatic annotation (unreviewed entries).

Sub-pathway: FMN from riboflavin (ATP route)
Step 1 of 1: riboflavin kinase (EC 2.7.1.26). Genes: ENSCANG00000033489.1 (A0A2K5ITT0)
  riboflavin + ATP = FMN + ADP + H(+) [RHEA:14357]

Not placed at a step:
Other members. Genes: ENSCANG00000032989.1 (A0A2K5IRH1)

Pathway: FMN biosynthesis (cofactor biosynthesis) in Colobus angolensis palliatus.
